A KEGG organism pathway
Organism: Paenarthrobacter aurescens (Prokaryotes > Bacteria > Actinomycetota > Paenarthrobacter)
The steps and any description are KEGG's general ones. This genome's genes are matched to them by orthology.

## Reactions
- Trinitrotoluene => 4-Hydroxylamino-2,6-dinitrotoluene. Trinitrotoluene + 2 NADPH + 2 H+ <=> 4-Hydroxylamino-2,6-dinitrotoluene + 2 NADP+ + H2O (R08014, EC 1.-.-.-). Catalysed by N-ethylmaleimide reductase: AAur_1099.
- Trinitrotoluene => 4-Hydroxylamino-2,6-dinitrotoluene. Trinitrotoluene + 2 NADH + 2 H+ <=> 4-Hydroxylamino-2,6-dinitrotoluene + 2 NAD+ + H2O (R08017, EC 1.-.-.-). Catalysed by N-ethylmaleimide reductase: AAur_1099.
- Trinitrotoluene => 2-Hydroxylamino-4,6-dinitrotoluene. Trinitrotoluene + 2 NADH + 2 H+ <=> 2-Hydroxylamino-4,6-dinitrotoluene + 2 NAD+ + H2O (R08042, EC 1.-.-.-). Catalysed by N-ethylmaleimide reductase: AAur_1099.

Name of this pathway: Nitrotoluene degradation - Paenarthrobacter aurescens
KEGG pathway aau00633
Class: Metabolism > Xenobiotics biodegradation and metabolism
